Glycerophospholipid metabolism in unclassified Alistipes (metagenomic species pangenome msp_1727)
Subsystem of Gut microbiome atlas model msp_1727, a genome-scale metabolic model of unclassified Alistipes (metagenomic species pangenome msp_1727). It holds 8 reactions.
The model file names no subsystems; reactions are grouped by the subsystem or pathway that their identifiers have in BiGG, VMH, KEGG or MetaCyc, so a group may be only a fragment of its pathway.

1. sn-Glycero-3-phosphocholine glycerophosphohydrolase, EC 3.1.4.2, 3.1.4.46
   H2O + Glycerophosphocholine => Glycerol-3-phosphate + Choline  (cytosol)

2. sn-Glycerol-3-phosphate:(acceptor) 2-oxidoreductase, EC 1.1.99.5
   FAD + Glycerol-3-phosphate <=> Glycerone-phosphate + FADH2  (cytosol)

3. sn-Glycerol-3-phosphate:NAD+ 2-oxidoreductase, EC 1.1.1.8, 1.1.1.94, 1.1.1.261
   NADH + H+ + Glycerone-phosphate => NAD + Glycerol-3-phosphate  (cytosol)

4. sn-Glycerol-3-phosphate:NADP+ 2-oxidoreductase, EC 1.1.1.261, 1.1.1.94
   NADPH + H+ + Glycerone-phosphate => NADP + Glycerol-3-phosphate  (cytosol)

5. sn-Glycero-3-phosphoethanolamine glycerophosphohydrolase, EC 3.1.4.2, 3.1.4.46
   H2O + Glycerophosphoethanolamine => Glycerol-3-phosphate + Aminoethanol  (cytosol)

6. CTP:phosphatidate cytidyltransferase, EC 2.7.7.41
   CTP + 1,2-diacyl-sn-glycerol 3-phosphate <=> PPi + CDP-diacylglycerol  (cytosol)

7. Phsophatidyl-L-serine carboxy-lyase, EC 4.1.1.65
   H+ + ps_BS => CO2 + Phosphatidylethanolamine  (cytosol)

8. cardiolipin synthase, EC 2.7.8.-
   2 Phosphatidylglycerol <=> Glycerol + Cardiolipin  (cytosol)